A KEGG organism pathway
Organism: Companilactobacillus futsaii (Prokaryotes > Bacteria > Bacilli > Companilactobacillus)
Projected from a reference pathway through KEGG orthologs, so not all of it need apply to this organism.

[Reaction sequence 1]
1) L-Glutamine => Carbamoyl phosphate. 2 ATP + L-Glutamine + HCO3- + H2O <=> 2 ADP + Orthophosphate + L-Glutamate + Carbamoyl phosphate (R00575, EC 6.3.5.5). Catalysed by carbamoyl-phosphate synthase large subunit: carB (FG051_01030), FG051_06330; carbamoyl-phosphate synthase small subunit: FG051_01025, FG051_06325.
2) Carbamoyl phosphate => N-Carbamoyl-L-aspartate. Carbamoyl phosphate + L-Aspartate <=> Orthophosphate + N-Carbamoyl-L-aspartate (R01397, EC 2.1.3.2). Catalysed by aspartate carbamoyltransferase catalytic subunit: FG051_07275.
3) N-Carbamoyl-L-aspartate <=> (S)-Dihydroorotate. (S)-Dihydroorotate + H2O <=> N-Carbamoyl-L-aspartate (R01993, EC 3.5.2.3). Catalysed by dihydroorotase: FG051_07270, FG051_12080.
4) (S)-Dihydroorotate <=> Orotate. (S)-Dihydroorotate + Quinone <=> Orotate + Hydroquinone (R01868, EC 1.3.5.2). Catalysed by dihydroorotate dehydrogenase: FG051_07255.
5) Orotate + 5-Phospho-alpha-D-ribose 1-diphosphate <=> Orotidine 5'-phosphate. Orotidine 5'-phosphate + Diphosphate <=> Orotate + 5-Phospho-alpha-D-ribose 1-diphosphate (R01870, EC 2.4.2.10). Catalysed by orotate phosphoribosyltransferase: FG051_07260.
6) Orotidine 5'-phosphate => UMP. Orotidine 5'-phosphate <=> UMP + CO2 (R00965, EC 4.1.1.23). Catalysed by orotidine-5'-phosphate decarboxylase: pyrF (FG051_07265).

[Reaction sequence 2 (genes listed for only part of it)]
1) UDP => dUDP. dUDP + Thioredoxin disulfide + H2O <=> Thioredoxin + UDP (R02018, EC 1.17.4.1). Catalysed by ribonucleoside-diphosphate reductase alpha chain: nrdE (FG051_00210); ribonucleoside-diphosphate reductase beta chain: nrdF (FG051_00205).
2) dUDP <=> dUTP. Reaction R02331. No gene is listed for this step.
3) dUTP => dUMP. dUTP + H2O <=> dUMP + Diphosphate (R02100, EC 3.6.1.23). Catalysed by dUTP diphosphatase: FG051_09625.
4) dUMP => dTMP. dUMP + 5,10-Methylenetetrahydrofolate <=> Dihydrofolate + dTMP (R02101, EC 2.1.1.45). Catalysed by thymidylate synthase: FG051_06670.
5) dTMP => dTDP. ATP + dTMP <=> ADP + dTDP (R02094, EC 2.7.4.9). Catalysed by dTMP kinase: FG051_09500.
6) dTDP <=> dTTP. Reaction R02093. No gene is listed for this step.

[Reaction sequence 3 (genes listed for only part of it)]
1) UMP <=> UDP. ATP + UMP <=> ADP + UDP (R00158, EC 2.7.4.22). Catalysed by uridylate kinase: FG051_05170.
2) UDP <=> UTP. Reaction R00156. No gene is listed for this step.
3) UTP => CTP. ATP + UTP + Ammonia <=> ADP + Orthophosphate + CTP (R00571, EC 6.3.4.2). Catalysed by CTP synthase: FG051_10360. Alternatively: ATP + UTP + L-Glutamine + H2O <=> ADP + Orthophosphate + CTP + L-Glutamate (R00573, EC 6.3.4.2). Catalysed by CTP synthase: FG051_10360.
4) CTP <=> CDP. Reaction R00570. No gene is listed for this step.

[Further reactions]
- Uracil => UMP. UMP + Diphosphate <=> Uracil + 5-Phospho-alpha-D-ribose 1-diphosphate (R00966, EC 2.4.2.9). Catalysed by uracil phosphoribosyltransferase: FG051_07745; pyrimidine operon attenuation protein / uracil phosphoribosyltransferase: pyrR (FG051_06320).
- dUMP => dUDP. ATP + dUMP <=> ADP + dUDP (R02098, EC 2.7.4.9). Catalysed by dTMP kinase: FG051_09500.
- Deoxyuridine => dUMP. ATP + Deoxyuridine <=> ADP + dUMP (R02099, EC 2.7.1.21). Catalysed by thymidine kinase: FG051_07765.
- Thymidine => dTMP. ATP + Thymidine <=> ADP + dTMP (R01567, EC 2.7.1.21). Catalysed by thymidine kinase: FG051_07765.
- UTP => dUTP. dUTP + Thioredoxin disulfide + H2O <=> UTP + Thioredoxin (R02023, EC 1.17.4.2). Catalysed by ribonucleoside-triphosphate reductase (thioredoxin): nrdJ (FG051_03425).
- UTP => dUTP. UTP + Formate <=> dUTP + CO2 + H2O (R11635, EC 1.1.98.6). Catalysed by ribonucleoside-triphosphate reductase (formate): nrdD (FG051_04040).
- Cytosine => Uracil. Cytosine + H2O <=> Uracil + Ammonia (R00974, EC 3.5.4.1). Catalysed by cytosine/creatinine deaminase: codA (FG051_10760).
- CMP <=> CDP. ATP + CMP <=> ADP + CDP (R00512, EC 2.7.4.25). Catalysed by CMP/dCMP kinase: FG051_06735.
- CDP => dCDP. dCDP + Thioredoxin disulfide + H2O <=> Thioredoxin + CDP (R02024, EC 1.17.4.1). Catalysed by ribonucleoside-diphosphate reductase alpha chain: nrdE; ribonucleoside-diphosphate reductase beta chain: nrdF.
- dCMP <=> dCDP. ATP + dCMP <=> ADP + dCDP (R01665, EC 2.7.4.25). Catalysed by CMP/dCMP kinase: FG051_06735.
- Deoxycytidine => Deoxyuridine. Deoxycytidine + H2O <=> Deoxyuridine + Ammonia (R02485, EC 3.5.4.5). Catalysed by cytidine deaminase: FG051_05885.
- Cytidine => Uridine. Cytidine + H2O <=> Uridine + Ammonia (R01878, EC 3.5.4.5). Catalysed by cytidine deaminase: FG051_05885.
- CTP => dCTP. dCTP + Thioredoxin disulfide + H2O <=> CTP + Thioredoxin (R02022, EC 1.17.4.2). Catalysed by ribonucleoside-triphosphate reductase (thioredoxin): nrdJ.
- CTP => dCTP. CTP + Formate <=> dCTP + CO2 + H2O (R11636, EC 1.1.98.6). Catalysed by ribonucleoside-triphosphate reductase (formate): nrdD.
- 5-Methylcytosine => Thymine. 5-Methylcytosine + H2O <=> Thymine + Ammonia (R01411, EC 3.5.4.1). Catalysed by cytosine/creatinine deaminase: codA.
- 2',3'-Cyclic UMP => 3'-UMP. 2',3'-Cyclic UMP + H2O <=> 3'-UMP (R03538, EC 3.1.4.16). Catalysed by 2',3'-cyclic-nucleotide 2'-phosphodiesterase: FG051_09300.
- 2',3'-Cyclic CMP => 3'-CMP. 2',3'-Cyclic CMP + H2O <=> 3'-CMP (R03929, EC 3.1.4.16). Catalysed by 2',3'-cyclic-nucleotide 2'-phosphodiesterase: FG051_09300.

The pathway described above: Pyrimidine metabolism - Companilactobacillus futsaii
KEGG pathway lft00240
Class: Metabolism > Nucleotide metabolism
